Coenzyme metabolism > tetrapyrrol biosynthesis > protoporphyrin IX formation > uroporphyrinogen III decarboxylase
Dioscorea dumetorum, MapMan bin assignment (PLAZA 5.0)

Identifier: 7.12.4.1
Parent bin: Coenzyme metabolism > tetrapyrrol biosynthesis > protoporphyrin IX formation

Genes assigned to this bin (3):
- DDU059G0009
- DDU556G1259
- DDU779G0010
